UMP biosynthesis via de novo pathway in Branchiibius hedensis

Class: Pyrimidine metabolism. Proteins placed by automatic annotation (unreviewed entries).

Sub-pathway: (S)-dihydroorotate from bicarbonate
Step 1 of 3: carbamoyl-phosphate synthase (glutamine-hydrolyzing) (EC 6.3.5.5); glutaminase (EC 3.5.1.2). Genes: carA (SAMN04489750_1460, A0A2Y8ZW93)
  hydrogencarbonate + L-glutamine + 2 ATP + H2O = carbamoyl phosphate + L-glutamate + 2 ADP + phosphate + 2 H(+) [RHEA:18633]
  L-glutamine + H2O = L-glutamate + NH4(+) [RHEA:15889]
Step 1 of 3: carbamoyl-phosphate synthase (glutamine-hydrolyzing) (EC 6.3.5.5); carbamoyl-phosphate synthase (ammonia) (EC 6.3.4.16). Genes: carB (SAMN04489750_1459, A0A2Y8ZRU7)
  hydrogencarbonate + L-glutamine + 2 ATP + H2O = carbamoyl phosphate + L-glutamate + 2 ADP + phosphate + 2 H(+) [RHEA:18633]
  hydrogencarbonate + NH4(+) + 2 ATP = carbamoyl phosphate + 2 ADP + phosphate + 2 H(+) [RHEA:18029]
Step 2 of 3: aspartate carbamoyltransferase (EC 2.1.3.2). Genes: pyrB (SAMN04489750_1462, A0A2Y8ZV21)
  carbamoyl phosphate + L-aspartate = N-carbamoyl-L-aspartate + phosphate + H(+) [RHEA:20013]
Step 3 of 3: dihydroorotase (EC 3.5.2.3). Genes: pyrC (SAMN04489750_1461, A0A2Y8ZS69)
  (S)-dihydroorotate + H2O = N-carbamoyl-L-aspartate + H(+) [RHEA:24296]

Sub-pathway: orotate from (S)-dihydroorotate (quinone route)
Step 1 of 1: dihydroorotate dehydrogenase (quinone) (EC 1.3.5.2). Genes: pyrD (SAMN04489750_2261, A0A2Y8ZXD5)
  (S)-dihydroorotate + a quinone = orotate + a quinol [RHEA:30187]

Sub-pathway: UMP from orotate
Step 1 of 2: orotate phosphoribosyltransferase (EC 2.4.2.10). Genes: pyrE (SAMN04489750_2888, A0A2Y8ZUD2)
  orotidine 5'-phosphate + diphosphate = orotate + 5-phospho-alpha-D-ribose 1-diphosphate [RHEA:10380]
Step 2 of 2: orotidine-5'-phosphate decarboxylase (EC 4.1.1.23). Genes: SAMN04489750_1458 (A0A2Y8ZQE8)
  orotidine 5'-phosphate + H(+) = UMP + CO2 [RHEA:11596]
